Organism: Paracoccus gahaiensis. Proteins placed by automatic annotation (unreviewed entries).

Member: acyl phosphate:glycerol-3-phosphate acyltransferase (EC 2.3.1.275). Genes: plsY (FA743_04010, A0A4V5MVT0)
  an acyl phosphate + sn-glycerol 3-phosphate = a 1-acyl-sn-glycero-3-phosphate + phosphate [RHEA:34075]
Member: phosphate acyltransferase (EC 2.3.1.274). Genes: plsX (FA743_04570, A0A4U0RDN0)
  a fatty acyl-[ACP] + phosphate = an acyl phosphate + holo-[ACP] [RHEA:42292]

Pathway: phospholipid metabolism (lipid metabolism) in Paracoccus gahaiensis.
